Organism: Candidatus Endoriftia persephone, genome GCF_023733635.1 (Gammaproteobacteria); 3 of 5 orthologous groups of one pathway present.

- XapA, Purine nucleoside phosphorylase (COG0005; EC 2.4.2.1): L0Y14_RS07945 (WP_005959087.1, 248 aa)
  (1) a purine D-ribonucleoside + phosphate = a purine nucleobase + alpha-D-ribose 1-phosphate. (2) a purine 2'-deoxy-D-ribonucleoside + phosphate = a purine nucleobase + 2-deoxy-alpha-D-ribose 1-phosphate
- HptA, Hypoxanthine-guanine phosphoribosyltransferase (COG0634; EC 2.4.2.8): L0Y14_RS07960 (WP_005959084.1, 185 aa)
  IMP + diphosphate = hypoxanthine + 5-phospho-alpha-D-ribose 1-diphosphate
- Hpt1, Hypoxanthine phosphoribosyltransferase (COG2236; EC  2.4.2.8;EC 2.4.2.22): L0Y14_RS05155 (WP_251859266.1, 165 aa), L0Y14_RS07545 (WP_005966135.1, 209 aa)
  IMP + diphosphate = hypoxanthine + 5-phospho-alpha-D-ribose 1-diphosphate; XMP + diphosphate = xanthine + 5-phospho-alpha-D-ribose 1-diphosphate
Not found in this genome: DeoD (COG0813), Apt (COG0503)

Pathway or system: Purine salvage.
